Organism: Rudaeicoccus suwonensis. Proteins placed by automatic annotation (unreviewed entries).

Sub-pathway: isopentenyl diphosphate from 1-deoxy-D-xylulose 5-phosphate
Step 1 of 6: 1-deoxy-D-xylulose-5-phosphate reductoisomerase (EC 1.1.1.267). Genes: dxr (BKA23_1046, A0A561E9G5)
  2-C-methyl-D-erythritol 4-phosphate + NADP(+) = 1-deoxy-D-xylulose 5-phosphate + NADPH + H(+) [RHEA:13717]
Step 2 of 6: 2-C-methyl-D-erythritol 4-phosphate cytidylyltransferase (EC 2.7.7.60). Genes: ispD (BKA23_0408, A0A561E7P0)
  2-C-methyl-D-erythritol 4-phosphate + CTP + H(+) = 4-CDP-2-C-methyl-D-erythritol + diphosphate [RHEA:13429]
Step 3 of 6: 4-(cytidine 5'-diphospho)-2-C-methyl-D-erythritol kinase (EC 2.7.1.148). Genes: ispE (BKA23_0585, A0A561E857)
  4-CDP-2-C-methyl-D-erythritol + ATP = 4-CDP-2-C-methyl-D-erythritol 2-phosphate + ADP + H(+) [RHEA:18437]
Step 4 of 6: 2-C-methyl-D-erythritol 2,4-cyclodiphosphate synthase (EC 4.6.1.12). Genes: ispF (BKA23_0409, A0A561E7T9)
  4-CDP-2-C-methyl-D-erythritol 2-phosphate = 2-C-methyl-D-erythritol 2,4-cyclic diphosphate + CMP [RHEA:23864]
Step 5 of 6: (E)-4-hydroxy-3-methylbut-2-enyl-diphosphate synthase (flavodoxin) (EC 1.17.7.3). Genes: ispG (BKA23_1048, A0A561E9E1)
  (2E)-4-hydroxy-3-methylbut-2-enyl diphosphate + oxidized [flavodoxin] + H2O + 2 H(+) = 2-C-methyl-D-erythritol 2,4-cyclic diphosphate + reduced [flavodoxin] [RHEA:43604]
Step 6 of 6: 4-hydroxy-3-methylbut-2-enyl diphosphate reductase (EC 1.17.7.4). Genes: ispH (BKA23_3003, A0A561E124)
  dimethylallyl diphosphate + 2 oxidized [2Fe-2S]-[ferredoxin] + H2O = (2E)-4-hydroxy-3-methylbut-2-enyl diphosphate + 2 reduced [2Fe-2S]-[ferredoxin] + 2 H(+) [RHEA:24825]
  isopentenyl diphosphate + 2 oxidized [2Fe-2S]-[ferredoxin] + H2O = (2E)-4-hydroxy-3-methylbut-2-enyl diphosphate + 2 reduced [2Fe-2S]-[ferredoxin] + 2 H(+) [RHEA:24488]

Pathway: isopentenyl diphosphate biosynthesis via DXP pathway (isoprenoid biosynthesis) in Rudaeicoccus suwonensis.
